# Fatty acid biosynthesis - Trichogramma pretiosum
KEGG pathway tpre00061
Organism: Trichogramma pretiosum (Eukaryotes > Animals > Insects > Hymenoptera)
Projected from a reference pathway through KEGG orthologs, so not all of it need apply to this organism.
Class: Metabolism > Lipid metabolism

[Fatty acid biosynthesis, elongation (module M00083, complete in this genome)]
(1) Acetyl-[acyl-carrier protein] + Malonyl-[acyl-carrier protein] => Acetoacetyl-[acp]. Acetyl-[acyl-carrier protein] + Malonyl-[acyl-carrier protein] <=> Acetoacetyl-[acp] + CO2 + Acyl-carrier protein (R04355, EC 2.3.1.179, 2.3.1.85). Catalysed by fatty acid synthase, animal type: 106652998, 106650713, 106659766, 106659131, FASN1 (106653506), 106656993; 3-oxoacyl-[acyl-carrier-protein] synthase II: 106649894.
(2) Acetoacetyl-[acp] <=> (3R)-3-Hydroxybutanoyl-[acyl-carrier protein]. (3R)-3-Hydroxybutanoyl-[acyl-carrier protein] + NADP+ <=> Acetoacetyl-[acp] + NADPH + H+ (R04533, EC 2.3.1.85). Catalysed by fatty acid synthase, animal type: 106652998, 106650713, 106659766, 106659131, FASN1, 106656993.
(3) (3R)-3-Hydroxybutanoyl-[acyl-carrier protein] <=> But-2-enoyl-[acyl-carrier protein]. (3R)-3-Hydroxybutanoyl-[acyl-carrier protein] <=> But-2-enoyl-[acyl-carrier protein] + H2O (R04428, EC 2.3.1.85). Catalysed by fatty acid synthase, animal type: 106652998, 106650713, 106659766, 106659131, FASN1, 106656993.
(4) But-2-enoyl-[acyl-carrier protein] <=> Butyryl-[acp]. Butyryl-[acp] + NADP+ <=> But-2-enoyl-[acyl-carrier protein] + NADPH + H+ (R04430, EC 2.3.1.85, 1.3.1.-). Catalysed by fatty acid synthase, animal type: 106652998, 106650713, 106659766, 106659131, FASN1, 106656993; mitochondrial enoyl-[acyl-carrier protein] reductase / trans-2-enoyl-CoA reductase: 106658939.
(5) Butyryl-[acp] + Malonyl-[acyl-carrier protein] => 3-Oxohexanoyl-[acp]. Butyryl-[acp] + Malonyl-[acyl-carrier protein] <=> 3-Oxohexanoyl-[acp] + CO2 + Acyl-carrier protein (R04952, EC 2.3.1.179, 2.3.1.85). Catalysed by fatty acid synthase, animal type: 106652998, 106650713, 106659766, 106659131, FASN1, 106656993; 3-oxoacyl-[acyl-carrier-protein] synthase II: 106649894.
(6) 3-Oxohexanoyl-[acp] <=> (3R)-3-Hydroxyhexanoyl-[acyl-carrier protein]. (3R)-3-Hydroxyhexanoyl-[acyl-carrier protein] + NADP+ <=> 3-Oxohexanoyl-[acp] + NADPH + H+ (R04953, EC 2.3.1.85). Catalysed by fatty acid synthase, animal type: 106652998, 106650713, 106659766, 106659131, FASN1, 106656993.
(7) (3R)-3-Hydroxyhexanoyl-[acyl-carrier protein] <=> trans-Hex-2-enoyl-[acp]. (3R)-3-Hydroxyhexanoyl-[acyl-carrier protein] <=> trans-Hex-2-enoyl-[acp] + H2O (R04954, EC 2.3.1.85). Catalysed by fatty acid synthase, animal type: 106652998, 106650713, 106659766, 106659131, FASN1, 106656993.
(8) trans-Hex-2-enoyl-[acp] <=> Hexanoyl-[acp]. Hexanoyl-[acp] + NADP+ <=> trans-Hex-2-enoyl-[acp] + NADPH + H+ (R04956, EC 2.3.1.85, 1.3.1.-). Catalysed by fatty acid synthase, animal type: 106652998, 106650713, 106659766, 106659131, FASN1, 106656993; mitochondrial enoyl-[acyl-carrier protein] reductase / trans-2-enoyl-CoA reductase: 106658939.
(9) Hexanoyl-[acp] + Malonyl-[acyl-carrier protein] => 3-Oxooctanoyl-[acp]. Hexanoyl-[acp] + Malonyl-[acyl-carrier protein] <=> 3-Oxooctanoyl-[acp] + CO2 + Acyl-carrier protein (R04957, EC 2.3.1.179, 2.3.1.85). Catalysed by fatty acid synthase, animal type: 106652998, 106650713, 106659766, 106659131, FASN1, 106656993; 3-oxoacyl-[acyl-carrier-protein] synthase II: 106649894.
(10) 3-Oxooctanoyl-[acp] <=> (3R)-3-Hydroxyoctanoyl-[acyl-carrier protein]. (3R)-3-Hydroxyoctanoyl-[acyl-carrier protein] + NADP+ <=> 3-Oxooctanoyl-[acp] + NADPH + H+ (R04536, EC 2.3.1.85). Catalysed by fatty acid synthase, animal type: 106652998, 106650713, 106659766, 106659131, FASN1, 106656993.
(11) (3R)-3-Hydroxyoctanoyl-[acyl-carrier protein] <=> trans-Oct-2-enoyl-[acp]. (3R)-3-Hydroxyoctanoyl-[acyl-carrier protein] <=> trans-Oct-2-enoyl-[acp] + H2O (R04537, EC 2.3.1.85). Catalysed by fatty acid synthase, animal type: 106652998, 106650713, 106659766, 106659131, FASN1, 106656993.
(12) trans-Oct-2-enoyl-[acp] <=> Octanoyl-[acp]. Octanoyl-[acp] + NADP+ <=> trans-Oct-2-enoyl-[acp] + NADPH + H+ (R04959, EC 2.3.1.85, 1.3.1.-). Catalysed by fatty acid synthase, animal type: 106652998, 106650713, 106659766, 106659131, FASN1, 106656993; mitochondrial enoyl-[acyl-carrier protein] reductase / trans-2-enoyl-CoA reductase: 106658939.
(13) Octanoyl-[acp] + Malonyl-[acyl-carrier protein] => 3-Oxodecanoyl-[acp]. Octanoyl-[acp] + Malonyl-[acyl-carrier protein] <=> 3-Oxodecanoyl-[acp] + CO2 + Acyl-carrier protein (R04960, EC 2.3.1.179, 2.3.1.85). Catalysed by fatty acid synthase, animal type: 106652998, 106650713, 106659766, 106659131, FASN1, 106656993; 3-oxoacyl-[acyl-carrier-protein] synthase II: 106649894.
(14) 3-Oxodecanoyl-[acp] <=> (3R)-3-Hydroxydecanoyl-[acyl-carrier protein]. (3R)-3-Hydroxydecanoyl-[acyl-carrier protein] + NADP+ <=> 3-Oxodecanoyl-[acp] + NADPH (R04534, EC 2.3.1.85). Catalysed by fatty acid synthase, animal type: 106652998, 106650713, 106659766, 106659131, FASN1, 106656993.
(15) (3R)-3-Hydroxydecanoyl-[acyl-carrier protein] <=> trans-Dec-2-enoyl-[acp]. (3R)-3-Hydroxydecanoyl-[acyl-carrier protein] <=> trans-Dec-2-enoyl-[acp] + H2O (R04535, EC 2.3.1.85). Catalysed by fatty acid synthase, animal type: 106652998, 106650713, 106659766, 106659131, FASN1, 106656993.
(16) trans-Dec-2-enoyl-[acp] <=> Decanoyl-[acp]. Decanoyl-[acp] + NADP+ <=> trans-Dec-2-enoyl-[acp] + NADPH + H+ (R04962, EC 2.3.1.85, 1.3.1.-). Catalysed by fatty acid synthase, animal type: 106652998, 106650713, 106659766, 106659131, FASN1, 106656993; mitochondrial enoyl-[acyl-carrier protein] reductase / trans-2-enoyl-CoA reductase: 106658939.
(17) Decanoyl-[acp] + Malonyl-[acyl-carrier protein] => 3-Oxododecanoyl-[acp]. Decanoyl-[acp] + Malonyl-[acyl-carrier protein] <=> 3-Oxododecanoyl-[acp] + CO2 + Acyl-carrier protein (R04963, EC 2.3.1.179, 2.3.1.85). Catalysed by fatty acid synthase, animal type: 106652998, 106650713, 106659766, 106659131, FASN1, 106656993; 3-oxoacyl-[acyl-carrier-protein] synthase II: 106649894.
(18) 3-Oxododecanoyl-[acp] <=> (3R)-3-Hydroxydodecanoyl-[acyl-carrier protein]. (3R)-3-Hydroxydodecanoyl-[acyl-carrier protein] + NADP+ <=> 3-Oxododecanoyl-[acp] + NADPH + H+ (R04964, EC 2.3.1.85). Catalysed by fatty acid synthase, animal type: 106652998, 106650713, 106659766, 106659131, FASN1, 106656993.
(19) (3R)-3-Hydroxydodecanoyl-[acyl-carrier protein] <=> trans-Dodec-2-enoyl-[acp]. (3R)-3-Hydroxydodecanoyl-[acyl-carrier protein] <=> trans-Dodec-2-enoyl-[acp] + H2O (R04965, EC 2.3.1.85). Catalysed by fatty acid synthase, animal type: 106652998, 106650713, 106659766, 106659131, FASN1, 106656993.
(20) trans-Dodec-2-enoyl-[acp] <=> Dodecanoyl-[acyl-carrier protein]. Dodecanoyl-[acyl-carrier protein] + NADP+ <=> trans-Dodec-2-enoyl-[acp] + NADPH + H+ (R04725, EC 2.3.1.85, 1.3.1.-). Catalysed by fatty acid synthase, animal type: 106652998, 106650713, 106659766, 106659131, FASN1, 106656993; mitochondrial enoyl-[acyl-carrier protein] reductase / trans-2-enoyl-CoA reductase: 106658939.
(21) Dodecanoyl-[acyl-carrier protein] + Malonyl-[acyl-carrier protein] => 3-Oxotetradecanoyl-[acp]. Dodecanoyl-[acyl-carrier protein] + Malonyl-[acyl-carrier protein] <=> 3-Oxotetradecanoyl-[acp] + CO2 + Acyl-carrier protein (R04726, EC 2.3.1.179, 2.3.1.85). Catalysed by fatty acid synthase, animal type: 106652998, 106650713, 106659766, 106659131, FASN1, 106656993; 3-oxoacyl-[acyl-carrier-protein] synthase II: 106649894.
(22) 3-Oxotetradecanoyl-[acp] <=> (3R)-3-Hydroxytetradecanoyl-[acyl-carrier protein]. (3R)-3-Hydroxytetradecanoyl-[acyl-carrier protein] + NADP+ <=> 3-Oxotetradecanoyl-[acp] + NADPH + H+ (R04566, EC 2.3.1.85). Catalysed by fatty acid synthase, animal type: 106652998, 106650713, 106659766, 106659131, FASN1, 106656993.
(23) (3R)-3-Hydroxytetradecanoyl-[acyl-carrier protein] <=> trans-Tetradec-2-enoyl-[acp]. (3R)-3-Hydroxytetradecanoyl-[acyl-carrier protein] <=> trans-Tetradec-2-enoyl-[acp] + H2O (R04568, EC 2.3.1.85). Catalysed by fatty acid synthase, animal type: 106652998, 106650713, 106659766, 106659131, FASN1, 106656993.
(24) trans-Tetradec-2-enoyl-[acp] <=> Tetradecanoyl-[acp]. Tetradecanoyl-[acp] + NADP+ <=> trans-Tetradec-2-enoyl-[acp] + NADPH + H+ (R04967, EC 2.3.1.85, 1.3.1.-). Catalysed by fatty acid synthase, animal type: 106652998, 106650713, 106659766, 106659131, FASN1, 106656993; mitochondrial enoyl-[acyl-carrier protein] reductase / trans-2-enoyl-CoA reductase: 106658939.
(25) Tetradecanoyl-[acp] + Malonyl-[acyl-carrier protein] => 3-Oxohexadecanoyl-[acp]. Tetradecanoyl-[acp] + Malonyl-[acyl-carrier protein] <=> 3-Oxohexadecanoyl-[acp] + CO2 + Acyl-carrier protein (R04968, EC 2.3.1.179, 2.3.1.85). Catalysed by fatty acid synthase, animal type: 106652998, 106650713, 106659766, 106659131, FASN1, 106656993; 3-oxoacyl-[acyl-carrier-protein] synthase II: 106649894.
(26) 3-Oxohexadecanoyl-[acp] <=> (3R)-3-Hydroxypalmitoyl-[acyl-carrier protein]. (3R)-3-Hydroxypalmitoyl-[acyl-carrier protein] + NADP+ <=> 3-Oxohexadecanoyl-[acp] + NADPH + H+ (R04543, EC 2.3.1.85). Catalysed by fatty acid synthase, animal type: 106652998, 106650713, 106659766, 106659131, FASN1, 106656993.
(27) (3R)-3-Hydroxypalmitoyl-[acyl-carrier protein] <=> trans-Hexadec-2-enoyl-[acp]. (3R)-3-Hydroxypalmitoyl-[acyl-carrier protein] <=> trans-Hexadec-2-enoyl-[acp] + H2O (R04544, EC 2.3.1.85). Catalysed by fatty acid synthase, animal type: 106652998, 106650713, 106659766, 106659131, FASN1, 106656993.
(28) trans-Hexadec-2-enoyl-[acp] <=> Hexadecanoyl-[acp]. Hexadecanoyl-[acp] + NADP+ <=> trans-Hexadec-2-enoyl-[acp] + NADPH + H+ (R04970, EC 2.3.1.85, 1.3.1.-). Catalysed by fatty acid synthase, animal type: 106652998, 106650713, 106659766, 106659131, FASN1, 106656993; mitochondrial enoyl-[acyl-carrier protein] reductase / trans-2-enoyl-CoA reductase: 106658939.

[Fatty acid biosynthesis, initiation (module M00082, complete in this genome)]
(1) Acetyl-CoA <=> Malonyl-CoA. ATP + Acetyl-CoA + HCO3- <=> ADP + Orthophosphate + Malonyl-CoA (R00742, EC 6.4.1.2). Catalysed by acetyl-CoA carboxylase / biotin carboxylase 1: ACC (106653642).
(2) Malonyl-CoA => Malonyl-[acyl-carrier protein]. Malonyl-CoA + Acyl-carrier protein <=> CoA + Malonyl-[acyl-carrier protein] (R01626, EC 2.3.1.39, 2.3.1.85). Catalysed by [acyl-carrier-protein] S-malonyltransferase: beg (106652853); fatty acid synthase, animal type: 106652998, 106650713, 106659766, 106659131, FASN1, 106656993.
(3) From the substrate of step 1: Acetyl-CoA => Acetyl-[acyl-carrier protein]. Acetyl-CoA + Acyl-carrier protein <=> CoA + Acetyl-[acyl-carrier protein] (R01624, EC 2.3.1.85). Catalysed by fatty acid synthase, animal type: 106652998, 106650713, 106659766, 106659131, FASN1, 106656993.
(4) Acetyl-[acyl-carrier protein] + Malonyl-[acyl-carrier protein] => Acetoacetyl-[acp]. Reaction R04355 (106652998, 106650713, 106659766, 106659131, FASN1, 106656993, 106649894), as in step 1 of module M00083.

[Further reactions]
  Hexadecanoic acid => Palmitoyl-CoA. ATP + Hexadecanoic acid + CoA <=> AMP + Palmitoyl-CoA + Diphosphate (R01280, EC 6.2.1.3). Catalysed by long-chain-fatty-acid---CoA ligase: 106648177, Acsl (106656334); long-chain-fatty-acid---CoA ligase: bgm (106651919).
  Acyl-[acyl-carrier protein] + Malonyl-[acyl-carrier protein] => 3-Oxoacyl-[acyl-carrier protein]. Acyl-[acyl-carrier protein] + Malonyl-[acyl-carrier protein] <=> 3-Oxoacyl-[acyl-carrier protein] + CO2 + Acyl-carrier protein (R02768, EC 2.3.1.179). Catalysed by 3-oxoacyl-[acyl-carrier-protein] synthase II: 106649894.
  trans-2,3-Dehydroacyl-[acyl-carrier protein] <=> Acyl-[acyl-carrier protein]. Acyl-[acyl-carrier protein] + NADP+ <=> trans-2,3-Dehydroacyl-[acyl-carrier protein] + NADPH + H+ (R01404, EC 1.3.1.-). Catalysed by fatty acid synthase, animal type: 106652998, 106650713, 106659766, 106659131, FASN1, 106656993; mitochondrial enoyl-[acyl-carrier protein] reductase / trans-2-enoyl-CoA reductase: 106658939.
  Hexadecanoyl-[acp] + Malonyl-[acyl-carrier protein] => 3-Oxostearoyl-[acp]. Hexadecanoyl-[acp] + Malonyl-[acyl-carrier protein] <=> 3-Oxostearoyl-[acp] + Acyl-carrier protein + CO2 (R07762, EC 2.3.1.179). Catalysed by 3-oxoacyl-[acyl-carrier-protein] synthase II: 106649894.
  Tetradecanoyl-[acp] => Tetradecanoic acid. Tetradecanoyl-[acp] + H2O <=> Acyl-carrier protein + Tetradecanoic acid (R08159, EC 3.1.2.14). Catalysed by fatty acid synthase, animal type: 106652998, 106650713, 106659766, 106659131, FASN1, 106656993.
  Hexadecanoyl-[acp] => Hexadecanoic acid. Hexadecanoyl-[acp] + H2O <=> Acyl-carrier protein + Hexadecanoic acid (R01706, EC 2.3.1.85). Catalysed by fatty acid synthase, animal type: 106652998, 106650713, 106659766, 106659131, FASN1, 106656993.
  Malonyl-CoA + Acetyl-CoA => Long-chain fatty acid. Acetyl-CoA + n Malonyl-CoA + 2n NADPH + 2n H+ <=> Long-chain fatty acid + n CO2 + 2n NADP+ + (n+1) CoA + n H2O (R05188, EC 2.3.1.85). Catalysed by fatty acid synthase, animal type: 106652998, 106650713, 106659766, 106659131, FASN1, 106656993.
  Long-chain fatty acid => Long-chain acyl-CoA. ATP + Long-chain fatty acid + CoA <=> AMP + Diphosphate + Long-chain acyl-CoA (R00390, EC 6.2.1.3). Catalysed by long-chain-fatty-acid---CoA ligase: 106648177, Acsl; long-chain-fatty-acid---CoA ligase: bgm.
  Malonate => Malonyl-CoA. ATP + Malonate + CoA <=> AMP + Diphosphate + Malonyl-CoA (R12300, EC 6.2.1.76, 6.2.1.-). Catalysed by malonyl-CoA/methylmalonyl-CoA synthetase: Acsf3 (106651344).

[Other genes on the map]
  ND-ACP (106651132): acyl carrier protein, mitochondrial isoform X1 [K03955]
  106655592: estradiol 17-beta-dehydrogenase 8 isoform X1 [K13370; EC 1.1.1.62, 1.1.1.239]

[Modules complete in this genome]
  beta-Oxidation, acyl-CoA synthesis (M00086)
  Fatty acid biosynthesis, initiation (M00082)
  Fatty acid biosynthesis, elongation (M00083)
